Cysteine biosynthesis in Mycobacterium tuberculosis H37Rv

Genome GCF_000195955.2 (Actinomycetota); 7 of 8 orthologous groups present.

- CysN, Sulfate adenylyltransferase large subunit (COG2895; EC 2.7.7.4): Rv1286 (NP_215802.1, 614 aa)
- CysC, Adenylylsulfate kinase (COG0529; EC 2.7.1.25): Rv1286 (NP_215802.1, 614 aa)
- CysH, Phosphoadenylyl sulfate (PAPS) reductase (COG0175; EC 1.8.4.8): Rv1285 (NP_215801.1, 332 aa), Rv2392 (NP_216908.1, 254 aa)
- CysJ, Sulfite reductase alpha subunit (flavoprotein) (COG0369; EC 1.8.1.2): Rv2331A (YP_177669.1, 112 aa)
- CysI, Sulfite reductase beta subunit (hemoprotein) (COG0155; EC 1.8.1.2): Rv2064 (NP_216580.1, 363 aa), Rv2391 (NP_216907.1, 563 aa)
- CysE, Serine acetyltransferase (COG1045; EC 2.3.1.30): Rv2335 (NP_216851.1, 229 aa)
- CysK, Cysteine synthase (COG0031; EC 2.5.1.47): Rv0848 (YP_177762.1, 372 aa), Rv1077 (YP_177782.1, 464 aa), Rv1336 (NP_215852.1, 323 aa), Rv2334 (YP_177868.1, 310 aa), Rv3684 (NP_218201.3, 346 aa)
Not found in this genome: MET3 (COG2046)
